Glycine, serine and threonine metabolism - Brenneria goodwinii
KEGG pathway bgj00260
Organism: Brenneria goodwinii (Prokaryotes > Bacteria > Enterobacteria > Brenneria)
The steps and any description are KEGG's general ones. This genome's genes are matched to them by orthology.
Class: Metabolism > Amino acid metabolism

Serine is derived from 3-phospho-D-glycerate, an intermediate of glycolysis, and glycine is derived from serine. Threonine is an essential amino acid, which animals cannot synthesize. In bacteria and plants, threonine is derived from aspartate.

## Threonine biosynthesis, aspartate => homoserine => threonine (module M00018, complete in this genome)
1) L-Aspartate => 4-Phospho-L-aspartate. ATP + L-Aspartate <=> ADP + 4-Phospho-L-aspartate (R00480, EC 2.7.2.4). Catalysed by aspartate kinase: AWC36_21265; bifunctional aspartokinase / homoserine dehydrogenase 1: thrA (AWC36_22365); bifunctional aspartokinase / homoserine dehydrogenase 2: metL (AWC36_17355).
2) 4-Phospho-L-aspartate => L-Aspartate 4-semialdehyde. L-Aspartate 4-semialdehyde + Orthophosphate + NADP+ <=> 4-Phospho-L-aspartate + NADPH + H+ (R02291, EC 1.2.1.11). Catalysed by aspartate-semialdehyde dehydrogenase: AWC36_20305.
3) L-Aspartate 4-semialdehyde <=> L-Homoserine. L-Homoserine + NAD+ <=> L-Aspartate 4-semialdehyde + NADH + H+ (R01773, EC 1.1.1.3). Catalysed by bifunctional aspartokinase / homoserine dehydrogenase 1: thrA; bifunctional aspartokinase / homoserine dehydrogenase 2: metL. Alternatively: L-Homoserine + NADP+ <=> L-Aspartate 4-semialdehyde + NADPH + H+ (R01775, EC 1.1.1.3). Catalysed by bifunctional aspartokinase / homoserine dehydrogenase 1: thrA; bifunctional aspartokinase / homoserine dehydrogenase 2: metL.
4) L-Homoserine => O-Phospho-L-homoserine. ATP + L-Homoserine <=> ADP + O-Phospho-L-homoserine (R01771, EC 2.7.1.39). Catalysed by homoserine kinase: AWC36_22370.
5) O-Phospho-L-homoserine => L-Threonine. O-Phospho-L-homoserine + H2O <=> L-Threonine + Orthophosphate (R01466, EC 4.2.3.1). Catalysed by threonine synthase: AWC36_22375.

## Serine biosynthesis, glycerate-3P => serine (module M00020, complete in this genome)
1) 3-Phospho-D-glycerate <=> 3-Phosphonooxypyruvate. 3-Phospho-D-glycerate + NAD+ <=> 3-Phosphonooxypyruvate + NADH + H+ (R01513, EC 1.1.1.95). Catalysed by D-3-phosphoglycerate dehydrogenase / 2-oxoglutarate reductase: AWC36_14970, AWC36_21425, AWC36_22310, AWC36_18900.
2) 3-Phosphonooxypyruvate <=> O-Phospho-L-serine. O-Phospho-L-serine + 2-Oxoglutarate <=> 3-Phosphonooxypyruvate + L-Glutamate (R04173, EC 2.6.1.52). Catalysed by phosphoserine aminotransferase: AWC36_09235.
3) O-Phospho-L-serine => L-Serine. O-Phospho-L-serine + H2O <=> L-Serine + Orthophosphate (R00582, EC 3.1.3.3). Catalysed by phosphoserine phosphatase: serB (AWC36_16040).

## Glycine cleavage system (module M00621, complete in this genome)
1) Glycine + Lipoylprotein <=> [Protein]-S8-aminomethyldihydrolipoyllysine + CO2 (R03425, EC 1.4.4.2). Catalysed by glycine cleavage system P protein (glycine dehydrogenase): AWC36_15125.
2) [Protein]-S8-aminomethyldihydrolipoyllysine + Tetrahydrofolate <=> Dihydrolipoylprotein + 5,10-Methylenetetrahydrofolate + Ammonia (R04125, EC 2.1.2.10). Catalysed by glycine cleavage system T protein (aminomethyltransferase): gcvT (AWC36_15135).
3) Dihydrolipoylprotein => Lipoylprotein. Dihydrolipoylprotein + NAD+ <=> Lipoylprotein + NADH + H+ (R03815, EC 1.8.1.4). Catalysed by dihydrolipoyl dehydrogenase: AWC36_22975, AWC36_23060.
4) From the substrate of step 2: Glycine + Tetrahydrofolate => Ammonia + 5,10-Methylenetetrahydrofolate. Glycine + Tetrahydrofolate + NAD+ <=> 5,10-Methylenetetrahydrofolate + Ammonia + CO2 + NADH + H+ (R01221, EC 1.4.1.27). Catalysed by glycine cleavage system P protein (glycine dehydrogenase): AWC36_15125; dihydrolipoyl dehydrogenase: AWC36_22975, AWC36_23060; glycine cleavage system T protein (aminomethyltransferase): gcvT; glycine cleavage system H protein: AWC36_15130.

## Cysteine biosynthesis, homocysteine + serine => cysteine (module M00338, complete in this genome)
1) L-Serine + L-Homocysteine => L-Cystathionine. L-Serine + L-Homocysteine <=> L-Cystathionine + H2O (R01290, EC 4.2.1.22). Catalysed by cystathionine beta-synthase: AWC36_03485.
2) L-Cystathionine <=> L-Cysteine. L-Cystathionine + H2O <=> L-Cysteine + Ammonia + 2-Oxobutanoate (R01001, EC 4.4.1.1). Catalysed by cystathionine gamma-lyase: AWC36_03480.

## Further reactions
- Glycine <=> L-Serine. 5,10-Methylenetetrahydrofolate + Glycine + H2O <=> Tetrahydrofolate + L-Serine (R00945, EC 2.1.2.1). Catalysed by glycine hydroxymethyltransferase: AWC36_02055, AWC36_11210.
- L-Serine => Pyruvate. L-Serine <=> Pyruvate + Ammonia (R00220, EC 4.3.1.17, 4.3.1.19). Catalysed by L-serine dehydratase: AWC36_02715, AWC36_08210; threonine dehydratase: AWC36_19895.
- Betaine aldehyde => Betaine. Betaine aldehyde + NAD+ + H2O <=> Betaine + NADH + 2 H+ (R02565, EC 1.2.1.8). Catalysed by betaine-aldehyde dehydrogenase: AWC36_00635.
- Betaine aldehyde => Betaine. Betaine aldehyde + NADP+ + H2O <=> Betaine + NADPH + 2 H+ (R02566, EC 1.2.1.8). Catalysed by betaine-aldehyde dehydrogenase: AWC36_00635.
- L-Allothreonine => L-2-Amino-3-oxobutanoic acid. L-Allothreonine + NADP+ <=> L-2-Amino-3-oxobutanoic acid + NADPH + H+ (R10851, EC 1.1.1.381). Catalysed by 3-hydroxy acid dehydrogenase / malonic semialdehyde reductase: AWC36_07615.
- L-Threonine => 2-Oxobutanoate. L-Threonine <=> 2-Oxobutanoate + Ammonia (R00996, EC 4.3.1.19). Catalysed by threonine dehydratase: AWC36_19895.
- L-Serine <=> D-Serine (R00589, EC 5.1.1.10). Catalysed by amino-acid racemase: AWC36_12295.
- D-Serine <=> Pyruvate. D-Serine <=> Pyruvate + Ammonia (R00221, EC 4.3.1.18). Catalysed by D-serine dehydratase: AWC36_02640.
- L-Serine => L-Cysteine. L-Serine + Hydrogen sulfide <=> L-Cysteine + H2O (R00891, EC 4.2.1.22). Catalysed by cystathionine beta-synthase: AWC36_03485.
- L-Serine => Phosphatidylserine. CDP-diacylglycerol + L-Serine <=> CMP + Phosphatidylserine (R01800, EC 2.7.8.8). Catalysed by CDP-diacylglycerol---serine O-phosphatidyltransferase: pssA (AWC36_00845).
- L-Serine => L-Tryptophan. L-Serine + Indoleglycerol phosphate <=> L-Tryptophan + D-Glyceraldehyde 3-phosphate + H2O (R02722, EC 4.2.1.20). Catalysed by tryptophan synthase alpha chain: AWC36_07875; tryptophan synthase beta chain: AWC36_07870.
- D-Glycerate <=> Hydroxypyruvate. D-Glycerate + NAD+ <=> Hydroxypyruvate + NADH + H+ (R01388, EC 1.1.1.81). Catalysed by glyoxylate/hydroxypyruvate/2-ketogluconate reductase: AWC36_19160, AWC36_10255.
- D-Glycerate <=> Hydroxypyruvate. D-Glycerate + NADP+ <=> Hydroxypyruvate + NADPH + H+ (R01392, EC 1.1.1.79, 1.1.1.81). Catalysed by glyoxylate/hydroxypyruvate/2-ketogluconate reductase: AWC36_19160, AWC36_10255.
- D-Glycerate => 2-Phospho-D-glycerate. D-Glycerate + ATP <=> 2-Phospho-D-glycerate + ADP (R08572, EC 2.7.1.165). Catalysed by glycerate 2-kinase: AWC36_00600.
- 2-Phospho-D-glycerate <=> 3-Phospho-D-glycerate (R01518, EC 5.4.2.11). Catalysed by 2,3-bisphosphoglycerate-dependent phosphoglycerate mutase: gpmA (AWC36_11790); 2,3-bisphosphoglycerate-dependent phosphoglycerate mutase: AWC36_22340.

## Compounds on the reference map, across all species
CO2; Ammonia; Pyruvate; Glycine; Glyoxylate; L-Aspartate; L-Serine; L-Tryptophan; L-Cysteine; Tetrahydrofolate; 2-Oxobutanoate; Choline; 5,10-Methylenetetrahydrofolate; Hydroxypyruvate; L-Threonine; 3-Phospho-D-glycerate; Sarcosine; D-Glycerate; L-Homoserine; Creatine; 5-Aminolevulinate; L-Aspartate 4-semialdehyde; Methylglyoxal; Betaine aldehyde; Guanidinoacetate; 2-Phospho-D-glycerate; Betaine; D-Serine; 1,3-Diaminopropane; O-Phospho-L-serine; N,N-Dimethylglycine; O-Phospho-L-homoserine; [Protein]-S8-aminomethyldihydrolipoyllysine; Aminoacetone; Lipoylprotein; L-Cystathionine; Phosphatidylserine; Dihydrolipoylprotein; 4-Phospho-L-aspartate; (R)-1-Aminopropan-2-ol; 3-Phosphonooxypyruvate; L-2,4-Diaminobutanoate; L-2-Amino-3-oxobutanoic acid; L-Allothreonine; Ectoine; N(gamma)-Acetyldiaminobutyrate; 5-Hydroxyectoine; N(alpha)-Acetyl-L-2,4-diaminobutyrate

## Modules complete in this genome
- Serine biosynthesis, glycerate-3P => serine (M00020)
- Cysteine biosynthesis, homocysteine + serine => cysteine (M00338)
- Threonine biosynthesis, aspartate => homoserine => threonine (M00018)
- Glycine cleavage system (M00621)

## Related pathways
- Glycolysis / Gluconeogenesis; Citrate cycle (TCA cycle); Purine metabolism; Alanine, aspartate and glutamate metabolism; Cysteine and methionine metabolism; Valine, leucine and isoleucine biosynthesis; Lysine biosynthesis; Arginine and proline metabolism; Cyanoamino acid metabolism; D-Amino acid metabolism; Glycerophospholipid metabolism; Sphingolipid metabolism; Pyruvate metabolism; Glyoxylate and dicarboxylate metabolism; Propanoate metabolism; Methane metabolism; Porphyrin metabolism; Sulfur metabolism
